glycerol degradation I

Organism: Zea mays Ky21
Source: MaizeGDB_E2P2_Ky21 E2P2 pathway table (computationally predicted pathway/genome database)

Reactions in order:
1. glycerol [out] => glycerol [in] (TRANS-RXN-131; location: inner membrane (sensu Gram-negative Bacteria))
   no enzyme is linked to this step in the database
2. glycerol + ATP => H+ + sn-glycerol 3-phosphate + ADP (EC 2.7.1.30; GLYCEROL-KIN-RXN)
   enzyme: glycerol kinase, encoded by Zm00031ab071190, Zm00031ab133320, Zm00031ab308530
3. an electron-transfer quinone + sn-glycerol 3-phosphate [in] => an electron-transfer quinol + glycerone phosphate [in] (EC 1.1.5.3; RXN-15745; location: inner membrane (sensu Gram-negative Bacteria))
   enzyme: glycerol-3-phosphate dehydrogenase, encoded by Zm00031ab436880

Genes (4): Zm00031ab071190, Zm00031ab133320, Zm00031ab308530, Zm00031ab436880

Identifier: PWY-4261
Pathway class: Glycerol Degradation
Linked pathways: glycerone phosphate -> gluconeogenesis I -> Glycolysis
Evidence in the reference record: experimental

Summary (from the reference record of this pathway):
In higher plants, the primary seed storage reserve is triacylglycerol. During seed germination, triacylglycerol is broken down to fatty acids and glycerol. Fatty acids are converted to sucrose via glyoxylate cycle to support seedling growth. Radio tracer experiments have also demonstrated that glycerol can be converted to sucrose as well. The contribution of carbon stored as glycerol is relatively small, being estimated of 5% of the total carbon. Two possible routes of glycerol catabolism have been proposed. In the first pathway, glycerol is phosphorylated to glycerol-3-phosphate by glycerol kinase, and then converted to dihydroxyacetone phosphate by glycerol-3-phosphate dehydrogenase. In the second pathway, glycerol is coverted to dihydroxyacetone by NAD-dependent glycerol dehydrogenase, and then phosphorylated to dihydroxyacetone phosphate by dihydroxyacetone kinase. The assertion of the first pathway, not the second pathway, in plants is supported by the following evidence: glycerol kinase and glycerol-3-phosphate dehydrogenase activities are detected in germinating seeds, whereas NAD-dependent glycerol dehydrogenase activity is not; the highest expression of the glycerol kinase and the FAD-dependent glycerol-3-phosphate dehydrogenase genes are detected during seed germination; the glycerol kinase mutant, gli1, of Arabidopsis is disrupted in glycerol catabolism and accumulates glycerol. It is worth noting that, in addition to the mitochondrial FAD-dependent glycerol-3-phosphate dehydrogenase, plants also have cytosolic and plastidial NAD-dependent glycerol-3-phosphate dehydrogenase that can convert glycerol-3-phosphate to dihydroxyacetone phosphate. But the NAD-dependent glycerol-3-phosphate dehydrogenase is unlikely to be involved in glycerol degradation since the equilibrium constant favors the synthesis of glycerol-3-phosphate. The product of glycerol degradation, dihydroxyacetone phosphate, can be converted to sugars via gluconeogenesis.
